# Redox homeostasis > thiol-based redox regulation > thioredoxin activities > O-type thioredoxin

Organism: Eucalyptus grandis
Source: MapMan bin assignment (PLAZA 5.0)

Genes assigned to this bin (1):
- LOC104440618 (thioredoxin O2, mitochondrial)

Identifier: 10.4.3.3
Parent bin: Redox homeostasis > thiol-based redox regulation > thioredoxin activities
